Photosynthesis > photophosphorylation > photosystem II > repair and reassembly cycle > protease (FtsH2/8)
Lotus japonicus, MapMan bin assignment (PLAZA 5.0)

Identifier: 1.1.1.4.2
Parent bin: Photosynthesis > photophosphorylation > photosystem II > repair and reassembly cycle

Genes assigned to this bin (3):
- Lj4g0026870
- Lj1g0018306
- Lj6g0018697
